LOC105178471 targets
Sesamum indicum, PlantRegMap

Product: putative transcription factor GLK1
Method: promoter scan with the factor's binding motif, no further support

Genes with the motif in their promoter (274):
LOC105155173, LOC105155274, LOC105155281, LOC105155382, LOC105155392, LOC105155431, LOC105155599, LOC105155691, LOC105155765, LOC105155922, LOC105155935, LOC105155965, LOC105155989, LOC105156201, LOC105156415, LOC105156464, LOC105156521, LOC105156529, LOC105156562, LOC105156575, LOC105156576, LOC105156599, LOC105156906, LOC105156926, LOC105156978,
LOC105157217, LOC105157258, LOC105157299, LOC105157342, LOC105157358, LOC105157392, LOC105157404, LOC105157456, LOC105157461, LOC105157470, LOC105157505, LOC105157692, LOC105157800, LOC105157952, LOC105158211, LOC105158255, LOC105158387, LOC105158608, LOC105158755, LOC105158782, LOC105158785, LOC105159195, LOC105159263, LOC105159275, LOC105159373,
LOC105159389, LOC105159439, LOC105159567, LOC105159601, LOC105159710, LOC105159798, LOC105159878, LOC105160031, LOC105160038, LOC105160235, LOC105160291, LOC105160352, LOC105160401, LOC105160443, LOC105160455, LOC105160501, LOC105160716, LOC105160924, LOC105160961, LOC105160973, LOC105161189, LOC105161260, LOC105161262, LOC105161269, LOC105161287,
LOC105161300, LOC105161344, LOC105161556, LOC105161639, LOC105161695, LOC105161863, LOC105161909, LOC105162145, LOC105162319, LOC105162371, LOC105162442, LOC105162502, LOC105162612, LOC105162759, LOC105162760, LOC105162807, LOC105162819, LOC105162861, LOC105162896, LOC105162946, LOC105163009, LOC105163088, LOC105163095, LOC105163302, LOC105163378,
LOC105163428, LOC105163433, LOC105163567, LOC105163787, LOC105163796, LOC105163837, LOC105163991, LOC105164011, LOC105164041, LOC105164293, LOC105164551, LOC105164553, LOC105164608, LOC105164690, LOC105164971, LOC105165197, LOC105165337, LOC105165417, LOC105165521, LOC105165537, LOC105165751, LOC105165791, LOC105165809, LOC105165935, LOC105165954,
LOC105166018, LOC105166058, LOC105166136, LOC105166296, LOC105166305, LOC105166427, LOC105166532, LOC105166599, LOC105166700, LOC105166745, LOC105166784, LOC105166906, LOC105167079, LOC105167080, LOC105167240, LOC105167311, LOC105167340, LOC105167432, LOC105167510, LOC105167590, LOC105167637, LOC105167667, LOC105167751, LOC105167777, LOC105167930,
LOC105167987, LOC105168056, LOC105168103, LOC105168142, LOC105168443, LOC105168483, LOC105168585, LOC105168603, LOC105168608, LOC105168631, LOC105168689, LOC105168845, LOC105169055, LOC105169672, LOC105169839, LOC105169846, LOC105169882, LOC105170003, LOC105170019, LOC105170087, LOC105170107, LOC105170147, LOC105170150, LOC105170180, LOC105170565,
LOC105170667, LOC105170698, LOC105170770, LOC105170777, LOC105170848, LOC105170869, LOC105170875, LOC105171178, LOC105171211, LOC105171358, LOC105171619, LOC105171631, LOC105171746, LOC105171794, LOC105172003, LOC105172241, LOC105172256, LOC105172479, LOC105172726, LOC105173006, LOC105173030, LOC105173078, LOC105173267, LOC105173522, LOC105173879,
LOC105174008, LOC105174028, LOC105174141, LOC105174207, LOC105174512, LOC105174610, LOC105174689, LOC105174719, LOC105174720, LOC105174756, LOC105174786, LOC105174842, LOC105174889, LOC105174950, LOC105174969, LOC105175029, LOC105175084, LOC105175157, LOC105175387, LOC105175532, LOC105175576, LOC105175696, LOC105175700, LOC105175796, LOC105175816,
LOC105175840, LOC105175851, LOC105176114, LOC105176141, LOC105176187, LOC105176454, LOC105176503, LOC105176609, LOC105176770, LOC105177068, LOC105177104, LOC105177189, LOC105177272, LOC105177379, LOC105177484, LOC105177539, LOC105177731, LOC105177798, LOC105177858, LOC105177972, LOC105177998, LOC105178215, LOC105178256, LOC105178326, LOC105178357,
LOC105178432, LOC105178449, LOC105178499, LOC105178572, LOC105178741, LOC105178785, LOC105178857, LOC105179069, LOC105179103, LOC105179260, LOC105179414, LOC105179593, LOC105179602, LOC105179831, LOC105180078, LOC105180174, LOC105180279, tRNA-Leu, TRNAK-CUU, TRNAK-UUU, TRNAL-CAA, TRNAV-AAC, TRNAV-CAC, TRNAV-UAC
